RNA processing > pre-mRNA splicing > spliceosome-associated non-snRNP MOS4-associated complex (MAC) > associated components > component ISY1/MAC8
Gossypium hirsutum, MapMan bin assignment (PLAZA 5.0)

Identifier: 16.2.5.2.4
Parent bin: RNA processing > pre-mRNA splicing > spliceosome-associated non-snRNP MOS4-associated complex (MAC) > associated components

Genes assigned to this bin (3):
- Gohir.A02G138300
- Gohir.A03G042500
- Gohir.D03G048900
